# Complement and coagulation cascades - Panthera tigris altaica (Amur tiger)
KEGG pathway ptg04610
Organism: Panthera tigris altaica (Amur tiger) (Eukaryotes > Animals > Mammals > Carnivora)
Projected from a reference pathway through KEGG orthologs, so not all of it need apply to this organism.
Class: Organismal Systems > Immune system

Interactions and regulation (reference wiring, genes placed by orthology)
* Key: -> activation, -| inhibition, => induced expression, =| repressed expression, --- binding, -+- dissociation, ..> indirect effect, -/- lost interaction, ... state change.
* F7 -> Coagulation factor VIIa
* C3/102951325 [C3]/102968326 [C3] -> Complement C3(H2O)
* Complement C3(H2O) -> Complement C3(H2O)/Complement factor Bb
* Complement C3(H2O)/Complement factor Bb -> C3/102951325 [C3]/102968326 [C3]
* C3/102951325 [C3]/102968326 [C3] -> Complement component 3b
* SERPINC1/SERPINA5 -| Coagulation factor IXa
* the complex of Coagulation factor IXa + Coagulation factor VIIIa -> F10
* F10 -> Coagulation factor Xa
* the complex of VWF + F8 -> Coagulation factor VIIIa
* SERPINC1/SERPING1 -| Coagulation factor XIa; Coagulation factor XIIa; Plasma kallikrein
* Coagulation factor XIIa -> F11; KLKB1
* F11 -> Coagulation factor XIa
* Coagulation factor XIa -> F9
* F9 -> Coagulation factor IXa
* KLKB1 -> Plasma kallikrein
* Plasma kallikrein -> F12; KNG1; PLG
* F12 -> Coagulation factor XIIa
* KNG1 -> Bradykinin
* Bradykinin -> BDKRB1/BDKRB2
* PLG -> Plasmin
* Plasmin -> C3/102951325 [C3]/102968326 [C3]; 102962969 [C5]
* C3/102951325 [C3]/102968326 [C3] -> C3a anaphylatoxin
* C3a anaphylatoxin -> C3AR1
* 102962969 [C5] -> Complement component 5b; C5a anaphylatoxin
* C5a anaphylatoxin -> C5AR1
* SERPING1 -| C1QA group (C1QA, C1QB, C1QC, C1R, C1S); the complex of MBL2 + MASP1
* C1QA group -> C4A; C2
* C4A -> Complement component 4b/Complement component 2a
* Complement component 4b/Complement component 2a -> C3/102951325 [C3]/102968326 [C3]
* C2 -> Complement component 4b/Complement component 2a
* the complex of MBL2 + MASP1 -> C4A; C2
* TFPI -| Coagulation factor VIIa; Coagulation factor Xa
* the complex of F3 + Coagulation factor VIIa -> F10
* the complex of Coagulation factor Xa + Coagulation factor Va -> F2
* F2 -> Thrombin
* Thrombin -> FGA/FGB/FGG; F13A1/F13B; F2R; F2RL2; CPB2; C3/102951325 [C3]/102968326 [C3]; 102962969 [C5]
* F13A1/F13B -> Coagulation factor XIIIa
* CPB2 -| Plasmin
* FGA/FGB/FGG -> Fibrin
* F5 -> Coagulation factor Va
* SERPINA5 -| APC
* APC -| SERPINE1 group (SERPINE1, SERPINB2, SERPINA5, SERPINE2)
* APC -> F2R
* SERPINE1 group -| PLAT; PLAU
* PLAU -> PLG; PLAUR
* PLAT -> PLG
* Complement component 3b -> Complement component 3b/Complement factor Bb
* Complement component 3b/Complement factor Bb -> C3/102951325 [C3]/102968326 [C3]
* CFHR5/102972914 [CFHR1_2_3] -| 102956603 [CFH]
* SERPINC1/SERPINA5 -| Coagulation factor Xa
* the complex of Thrombin + THBD + PROCR -> PROC
* PROC -> APC
* the complex of APC + PROS1 -| Coagulation factor Va; Coagulation factor VIIIa
* A2M -| PLAU
* SERPINA1/SERPING1 -| PLAU
* the complex of C4BPA/C4BPB/102964976 [CD46] + CFI -> Complement component 4b
* Complement component 4b/Complement component 2a/Complement component 3b -> 102962969 [C5]
* Complement component 3b/Complement factor Bb -> 102962969 [C5]
* the complex of CFI + CR1/102956603 [CFH]/102964976 [CD46] -> Complement component 3b
* Complement component 3b -> VSIG4; CR1
* SERPINC1 group (SERPINC1, SERPINA5, SERPIND1, SERPINE2) -| Thrombin
* A2M -| Thrombin
* A2M -| Plasmin
* SERPINF2 group (SERPINF2, SERPINA1, SERPINE2, SERPING1) -| Plasmin
* CD59 -| Complement component 5b
* the complex of CFI + CR1 -> Complement iC3b
* Complement iC3b -> VSIG4; CR1; CR2; ITGAM/ITGB2; ITGB2
* Complement component 3d -> CR2
* CLU -| Complement component 5b
* VTN -| the complex of C6 group (C6, C7, C8A, C8B, C8G, C9) + Complement component 5b

Genes
* CPB2 (102952076): carboxypeptidase B2 [K01300; EC 3.4.17.20]
* F2 (102950768): coagulation factor II, thrombin [K01313; EC 3.4.21.5]
* F10 (102964764): coagulation factor X [K01314; EC 3.4.21.6]
* PLG (102963262): plasminogen [K01315; EC 3.4.21.7]
* F7 (102950134): coagulation factor VII [K01320; EC 3.4.21.21]
* F9 (102971107): coagulation factor IX [K01321; EC 3.4.21.22]
* F11 (102971589): coagulation factor XI [K01323; EC 3.4.21.27]
* KLKB1 (102971874): kallikrein B1 [K01324; EC 3.4.21.34]
* F12 (102968089): coagulation factor XII [K01328; EC 3.4.21.38]
* C1R (102972961): complement C1r [K01330; EC 3.4.21.41]
* C1S (102948650): complement C1s [K01331; EC 3.4.21.42]
* C2 (102969252): complement C2 [K01332; EC 3.4.21.43]
* CFI (102962910): complement factor I [K01333; EC 3.4.21.45]
* CFB (102969938): complement factor B [K01335; EC 3.4.21.47]
* PLAT (102964598): plasminogen activator, tissue type [K01343; EC 3.4.21.68]
* PROC (102964953): protein C, inactivator of coagulation factors Va and VIIIa [K01344; EC 3.4.21.69]
* PLAU (102957275): plasminogen activator, urokinase [K01348; EC 3.4.21.73]
* KNG1 (102960528): kininogen 1 [K03898]
* F8 (102956789): coagulation factor VIII [K03899]
* VWF (102965421): von Willebrand factor [K03900]
* F3 (102958010): coagulation factor III (tissue factor) [K03901]
* F5 (102951246): coagulation factor V (labile factor) [K03902]
* FGA (102965018): fibrinogen alpha chain [K03903]
* FGB (102963657): fibrinogen beta chain [K03904]
* FGG (102965309): fibrinogen gamma chain [K03905]
* F13B (102961066): coagulation factor XIII B polypeptide [K03906]
* THBD (102952222): thrombomodulin [K03907]
* PROS1 (102969634): protein S [K03908]
* TFPI (102967553): tissue factor pathway inhibitor [K03909]
* A2M (102958877): alpha-2-macroglobulin [K03910]
* SERPINC1 (102948914): serpin family C member 1 [K03911]
* SERPIND1 (102957521): serpin family D member 1 [K03912]
* SERPINA5 (102963900): serpin family A member 5 [K03913]
* F2R (102964799): coagulation factor II thrombin receptor [K03914]
* BDKRB1 (107180825): bradykinin receptor B1 [K03915]
* BDKRB2 (102961054): bradykinin receptor B2 [K03916]
* F13A1 (102954308): coagulation factor XIII A chain [K03917; EC 2.3.2.13]
* SERPINE1 (102972312): serpin family E member 1 [K03982]
* SERPINF2 (102949167): serpin family F member 2 [K03983]
* SERPINA1 (102965075): alpha-1-antitrypsin [K03984]
* PLAUR (102967992): plasminogen activator, urokinase receptor [K03985]
* C1QA (102971698): complement C1q A chain [K03986]
* C1QB (102972468): complement C1q B chain [K03987]
* C1QC (102972183): complement C1q C chain [K03988]
* C4A (102967020): complement C4-A [K03989]
* 102951325: complement C3-like [K03990]
* C3 (102968028): complement C3 [K03990]
* 102968326: complement C3-like [K03990]
* MBL2 (102967561): mannose binding lectin 2 [K03991]
* MASP1 (102955238): mannan binding lectin serine peptidase 1 [K03992; EC 3.4.21.-]
* 102962969: complement C5-like [K03994]
* C6 (102968337): complement component 6 [K03995]
* C7 (102955490): complement component 7 [K03996]
* C8A (102959503): complement component 8 subunit alpha [K03997]
* C8B (102970545): complement component 8 subunit beta [K03998]
* C8G (102967376): complement component 8 subunit gamma [K03999]
* C9 (102958598): complement component 9 [K04000]
* SERPING1 (102972028): serpin family G member 1 [K04001]
* C4BPA (102960497): complement component 4 binding protein alpha [K04002]
* C4BPB (102959748): complement component 4 binding protein beta [K04003]
* 102956603: complement factor H [K04004]
* CD55 (102961273): decay accelerating factor [K04006]
* 102964976: membrane cofactor protein-like [K04007]
* CD59 (102954822): CD59 antigen [K04008]
* C3AR1 (102967243): complement C3a receptor 1 [K04009]
* C5AR1 (102962094): C5a anaphylatoxin chemotactic receptor 1 [K04010]
* CR1 (102963346): complement receptor type 1 [K04011]
* CR2 (102963617): complement C3d receptor 2 [K04012]
* F2RL2 (102960422): coagulation factor II thrombin receptor like 2 [K04235]
* VTN (102951541): vitronectin [K06251]
* ITGAM (102966486): integrin subunit alpha M [K06461]
* ITGB2 (102962262): integrin subunit beta 2 [K06464]
* PROCR (102969611): protein C receptor, endothelial (EPCR) [K06557]
* SERPINE2 (102972481): serpin family E member 2 [K16643]
* CLU (102957464): clusterin [K17252]
* SERPINB2 (102949078): serpin family B member 2 [K19821]
* VSIG4 (102965071): V-set and immunoglobulin domain-containing protein 4 [K19822]
* 102972914: complement factor H-related protein 1/2/3 [K23815]
* CFHR5 (102956819): complement factor H-related protein 5 [K23817]
* ADTRP (102970167): androgen-dependent TFPI-regulating protein [K29010]
